5-phospho-alpha-D-ribose 1-diphosphate biosynthesis in Acinetobacter puyangensis

Class: Metabolic intermediate biosynthesis. Proteins placed by automatic annotation (unreviewed entries).

Sub-pathway: 5-phospho-alpha-D-ribose 1-diphosphate from D-ribose 5-phosphate (route I)
Step 1 of 1: ribose-phosphate diphosphokinase (EC 2.7.6.1). Genes: prs (SAMN05421731_10486, A0A240E7M6)
  D-ribose 5-phosphate + ATP = 5-phospho-alpha-D-ribose 1-diphosphate + AMP + H(+) [RHEA:15609]
